# Solute transport > carrier-mediated transport > choline transporter (CHER/CTL1)

Organism: Ceratophyllum demersum
Source: MapMan bin assignment (PLAZA 5.0)

Genes assigned to this bin (2):
- CDE06G0677
- CDE04G3674

Identifier: 24.2.25
Parent bin: Solute transport > carrier-mediated transport
